Organism: Frischella perrara PEB0191, genome GCF_000807275.1 (Gammaproteobacteria); 4 of 5 orthologous groups of one pathway present.

- DeoD, Purine-nucleoside phosphorylase (COG0813; EC 2.4.2.1): FPB0191_RS08355 (WP_039105296.1, 237 aa)
  (1) a purine D-ribonucleoside + phosphate = a purine nucleobase + alpha-D-ribose 1-phosphate. (2) a purine 2'-deoxy-D-ribonucleoside + phosphate = a purine nucleobase + 2-deoxy-alpha-D-ribose 1-phosphate
- XapA, Purine nucleoside phosphorylase (COG0005; EC 2.4.2.1): FPB0191_RS07900 (WP_039105180.1, 272 aa)
  (1) a purine D-ribonucleoside + phosphate = a purine nucleobase + alpha-D-ribose 1-phosphate. (2) a purine 2'-deoxy-D-ribonucleoside + phosphate = a purine nucleobase + 2-deoxy-alpha-D-ribose 1-phosphate
- Apt, Adenine/guanine phosphoribosyltransferases (COG0503; EC 2.4.2.7): FPB0191_RS06115 (WP_039104728.1, 183 aa), FPB0191_RS06685 (WP_082018265.1, 182 aa)
  AMP + diphosphate = 5-phospho-alpha-D-ribose 1-diphosphate + adenine
- HptA, Hypoxanthine-guanine phosphoribosyltransferase (COG0634; EC 2.4.2.8): FPB0191_RS03440 (WP_039104047.1, 178 aa)
  IMP + diphosphate = hypoxanthine + 5-phospho-alpha-D-ribose 1-diphosphate
Not found in this genome: Hpt1 (COG2236)

Pathway or system: Purine salvage.
